Cysteine Metabolism in Microbacterium luticocti DSM 19459
Subsystem of EMBL GEMs Microbacterium luticocti DSM 19459, a genome-scale metabolic model of Microbacterium luticocti DSM 19459. It holds 5 reactions and 9 genes.
The model file names no subsystems; reactions are grouped by the subsystem or pathway that their identifiers have in BiGG, VMH, KEGG or MetaCyc, so a group may be only a fragment of its pathway.

1. Alanyl aminopeptidase (cys-gly) (AMPTASECG), EC 3.4.13.18
   Cys-Gly + H2O → L-Cysteine + Glycine  (cytosol)
   Genes: WP_029145397.1 or WP_029145505.1

2. Cysteine Desulfhydrase (CYSDS), EC 4.4.1.8
   L-Cysteine + H2O → Hydrogen sulfide + Ammonium + Pyruvate  (cytosol)
   Genes: WP_029145980.1

3. Cysteine synthase (CYSS), EC 2.5.1.65
   O-Acetyl-L-serine + Hydrogen sulfide → Acetate + L-Cysteine + H+  (cytosol)
   Genes: WP_029144681.1 or WP_029146081.1 or WP_029146267.1

4. Sulfate adenyltransferase (SADT2), EC 2.7.7.4
   ATP + GTP + H2O + Sulfate → Adenosine 5'-phosphosulfate + GDP + Phosphate + Diphosphate  (cytosol)
   Genes: WP_029145647.1

5. Serine O-acetyltransferase (SERAT), EC 2.3.1.30
   Acetyl-CoA + L-Serine ⇌ O-Acetyl-L-serine + CoA  (cytosol)
   Genes: WP_029145911.1 or WP_029146268.1